Mycobactin biosynthesis in Mycolicibacterium vaccae ATCC 25954

Class: Siderophore biosynthesis. Proteins placed by automatic annotation (unreviewed entries).

Other members. Genes: MVAC_00755 (K0V1Y5), MVAC_00780 (K0V1Y7), MVAC_02059 (K0V4F1), MVAC_00775 (K0V638)
